Regulon: OMERI05G10350 targets
Species: Oryza meridionalis
Database: PlantRegMap
Method: promoter scan with the factor's binding motif, no further support

Genes with the motif in their promoter (399):
OMERI01G37270, NCRNA_1074, OMERI03G30550, OMERI10G01700, OMERI01G10490, OMERI08G07310, OMERI03G38360, OMERI06G04060, OMERI02G34200, OMERI01G40930, NCRNA_1072, OMERI06G10000, OMERI12G11060, NCRNA_274, OMERI08G01770, OMERI06G20450, OMERI10G14770, TRNA_150, OMERI09G07660, OMERI12G12980, OMERI07G05080, OMERI01G06950, OMERI10G01400, NCRNA_686, OMERI04G15600,
OMERI03G02670, OMERI06G16860, TRNA_500, OMERI04G02190, OMERI11G15960, OMERI11G17700, OMERI08G01300, OMERI01G31820, OMERI01G35720, OMERI08G16710, OMERI11G02950, OMERI03G09410, OMERI11G04320, TRNA_378, OMERI01G29530, OMERI06G18610, OMERI06G07970, OMERI03G34360, OMERI06G08380, OMERI01G01420, OMERI09G01790, OMERI02G21000, OMERI05G23300, OMERI01G07260, OMERI07G02200,
OMERI03G17330, OMERI09G10080, OMERI06G04110, OMERI05G11610, OMERI03G00770, OMERI07G20310, OMERI05G15830, OMERI05G13410, OMERI02G11980, OMERI06G15200, OMERI03G15680, OMERI02G34590, OMERI02G00300, OMERI03G04180, OMERI04G20780, OMERI08G12910, OMERI08G13010, OMERI09G12840, OMERI03G22810, OMERI05G14840, OMERI04G08100, OMERI04G16680, OMERI05G07140, OMERI03G21730, OMERI01G12180,
OMERI01G26150, OMERI09G10490, OMERI08G03680, OMERI01G17230, OMERI04G00580, OMERI05G21950, OMERI12G02670, OMERI02G35930, NCRNA_1279, OMERI01G24110, OMERI05G16980, OMERI01G11290, OMERI01G33940, OMERI06G13580, OMERI06G18520, OMERI01G24860, OMERI06G22330, OMERI08G09220, OMERI01G27060, OMERI12G12140, OMERI08G18550, OMERI10G00620, OMERI07G15120, OMERI11G16370, OMERI04G07590,
OMERI10G14640, OMERI05G12510, OMERI06G19460, OMERI10G06300, OMERI03G19410, TRNA_151, OMERI10G00850, NCRNA_526, OMERI06G10940, OMERI04G06520, OMERI09G03260, OMERI07G02360, OMERI01G29550, OMERI04G25700, OMERI03G14680, OMERI06G27550, OMERI09G05710, OMERI03G01110, OMERI08G11130, OMERI05G23460, OMERI06G06250, OMERI05G05250, OMERI05G20870, OMERI12G14290, NCRNA_1289,
OMERI08G16300, OMERI10G09410, OMERI03G13320, OMERI05G02000, OMERI08G04580, OMERI05G07010, OMERI06G10550, OMERI06G14130, OMERI12G06100, OMERI05G14340, OMERI02G20730, OMERI05G05130, OMERI01G27510, OMERI11G15910, OMERI07G01110, OMERI02G06200, NCRNA_7014, OMERI02G11820, OMERI05G04390, OMERI12G13180, OMERI04G06360, OMERI01G36350, NCRNA_7134, OMERI01G10060, OMERI03G28560,
OMERI06G14630, OMERI08G04030, OMERI01G20790, OMERI01G36520, OMERI02G14490, OMERI11G10960, OMERI09G11050, NCRNA_55, OMERI11G00910, OMERI11G07140, OMERI08G17580, OMERI02G27510, OMERI07G13930, OMERI02G07240, NCRNA_7146, OMERI12G13840, OMERI07G23130, OMERI02G27100, OMERI05G08390, OMERI05G12200, OMERI06G12350, OMERI03G32400, OMERI06G18620, OMERI11G09880, OMERI03G28760,
OMERI05G17660, OMERI02G18300, OMERI12G06110, TRNA_543, OMERI10G01890, NTH1, OMERI10G00590, OMERI02G08340, OMERI04G15180, OMERI10G11850, OMERI07G04910, OMERI06G27770, OMERI06G14190, OMERI07G02540, OMERI07G18430, OMERI11G16740, OMERI10G09120, OMERI07G18020, OMERI10G14570, NCRNA_573, OMERI12G14450, OMERI04G25320, OMERI07G23640, NCRNA_1237, OMERI12G13050,
OMERI12G14480, NCRNA_872, NCRNA_470, OMERI07G10150, OMERI01G06670, OMERI11G04050, OMERI07G01180, OMERI01G03370, OMERI01G40200, NCRNA_737, NCRNA_1054, OMERI04G19100, OMERI03G36240, OMERI08G03490, OMERI12G01890, OMERI05G23890, OMERI07G21960, OMERI04G26200, OMERI03G14170, OMERI04G25210, OMERI07G13520, OMERI07G12950, NCRNA_373, OMERI04G21280, OMERI02G11260,
OMERI06G27260, OMERI11G06240, OMERI02G35550, OMERI03G15930, OMERI11G19500, TRNA_301, OMERI01G07240, OMERI01G15560, OMERI01G14370, OMERI02G10920, OMERI07G00270, OMERI04G20820, OMERI02G26830, OMERI06G00200, OMERI11G05120, OMERI03G04120, OMERI03G33850, OMERI11G15460, OMERI11G07790, OMERI04G04560, OMERI03G07480, OMERI06G02140, OMERI07G09920, OMERI09G13580, OMERI07G05030,
OMERI04G00320, OMERI08G08800, OMERI08G12900, OMERI12G03570, OMERI02G02970, OMERI04G04400, NCRNA_971, OMERI12G07750, OMERI11G18280, OMERI07G04980, OMERI03G30020, OMERI05G14010, OMERI11G15200, OMERI06G07380, OMERI06G05340, OMERI10G10270, OMERI08G00860, OMERI09G06320, OMERI05G18320, OMERI09G04320, OMERI08G09680, OMERI02G25220, OMERI02G35920, OMERI04G12580, OMERI02G17130,
NCRNA_6816, OMERI10G01170, OMERI03G06480, OMERI02G23030, OMERI01G01350, OMERI04G11500, NCRNA_468, OMERI01G14700, OMERI11G15920, OMERI09G10810, OMERI11G02560, NCRNA_873, OMERI02G30880, OMERI08G05690, OMERI05G08210, OMERI02G07260, OMERI06G10460, OMERI06G28130, OMERI03G20590, OMERI03G31880, OMERI04G08500, OMERI02G32800, OMERI10G00820, OMERI01G02310, OMERI01G10820,
NCRNA_722, OMERI06G08350, OMERI09G06850, OMERI01G31920, OMERI11G12780, OMERI07G13640, OMERI07G02830, OMERI03G06540, OMERI01G25820, OMERI06G20180, OMERI01G36530, OMERI01G41890, OMERI03G12360, OMERI11G13050, OMERI12G05040, OMERI03G38070, TRNA_421, NCRNA_539, OMERI02G35950, OMERI05G13060, OMERI07G21380, OMERI06G13200, OMERI10G13310, OMERI05G14890, OMERI11G16550,
OMERI12G07210, OMERI03G36470, OMERI05G21800, OMERI07G09860, OMERI02G30850, NCRNA_610, OMERI07G12550, OMERI01G21380, OMERI02G03970, OMERI11G03350, OMERI02G35650, OMERI01G29270, OMERI08G17720, OMERI06G05640, OMERI04G13400, TRNA_80, OMERI01G05820, OMERI01G19850, OMERI03G26470, OMERI02G04880, OMERI02G02810, OMERI06G01940, OMERI03G15230, OMERI01G16660, OMERI12G01280,
OMERI04G05480, OMERI01G03110, OMERI03G05400, OMERI04G07030, OMERI02G21500, OMERI02G21570, OMERI01G04970, OMERI02G01210, OMERI06G02570, OMERI10G13800, OMERI03G19130, OMERI01G31770, OMERI05G07030, OMERI06G00780, OMERI04G22240, OMERI07G18680, OMERI10G12260, OMERI10G01600, OMERI10G04310, OMERI07G15420, NCRNA_414, OMERI02G10230, NCRNA_661, OMERI07G22560, OMERI02G09230,
OMERI02G12410, OMERI01G08250, OMERI02G01810, OMERI06G23310, OMERI05G05260, OMERI01G26090, OMERI06G09280, OMERI04G22310, OMERI02G23290, OMERI06G04270, OMERI06G06590, OMERI10G13480, OMERI04G05660, TRNA_246, OMERI03G19110, OMERI08G15590, OMERI11G09230, OMERI11G17410, OMERI03G34710, OMERI07G02660, OMERI05G09260, OMERI09G03490, OMERI11G14180, OMERI04G23440
